A KEGG organism pathway
Organism: Panacibacter ginsenosidivorans (Prokaryotes > Bacteria > Bacteroidota > Panacibacter)
Derived from the reference map by orthology, which does not show that the pathway is active here.

Genes
  FRZ67_13925: endonuclease III [K10773; EC 3.2.2.-, 4.2.99.18]
  FRZ67_19290: endonuclease III [K10773; EC 3.2.2.-, 4.2.99.18]
  nth (FRZ67_16375): endonuclease III [K10773; EC 3.2.2.-, 4.2.99.18]
  FRZ67_22090: uracil-DNA glycosylase [K03648; EC 3.2.2.27]
  mutY (FRZ67_07170): A/G-specific adenine glycosylase [K03575; EC 3.2.2.31]
  FRZ67_19660: DNA-3-methyladenine glycosylase [K03652; EC 3.2.2.21]
  FRZ67_14440: DNA-3-methyladenine glycosylase 2 family protein [K01247; EC 3.2.2.21]
  FRZ67_12745: DNA-3-methyladenine glycosylase 2 family protein [K01247; EC 3.2.2.21]
  FRZ67_22920: DNA-3-methyladenine glycosylase I [K01246; EC 3.2.2.20]
  xth (FRZ67_13665): exodeoxyribonuclease III [K01142; EC 3.1.11.2]
  xth (FRZ67_09915): exodeoxyribonuclease III [K01142; EC 3.1.11.2]
  polA (FRZ67_14155): DNA polymerase I [K02335; EC 2.7.7.7]
  recJ (FRZ67_10030): single-stranded-DNA-specific exonuclease RecJ [K07462; EC 3.1.-.-]
  ligA (FRZ67_08310): NAD-dependent DNA ligase LigA [K01972; EC 6.5.1.2]

Name of this pathway: Base excision repair - Panacibacter ginsenosidivorans
KEGG pathway pgin03410
Class: Genetic Information Processing > Replication and repair
